MapMan bin: Cell wall organisation > cellulose > cellulose synthase complex (CSC)
Species: Lolium perenne
Database: MapMan bin assignment (PLAZA 5.0)
Identifier: 21.1.1
Parent bin: Cell wall organisation > cellulose
Child terms with annotated genes: Cell wall organisation > cellulose > cellulose synthase complex (CSC) > CSC components (10); Cell wall organisation > cellulose > cellulose synthase complex (CSC) > CSC assembly (2); Cell wall organisation > cellulose > cellulose synthase complex (CSC) > CSC trafficking (4); Cell wall organisation > cellulose > cellulose synthase complex (CSC) > microtubule-dependent CSC insertion (6)

Cell wall organisation > cellulose > cellulose synthase complex (CSC) > CSC components (10):
V3.Lp_chr4_0G21238, V3.Lp_chr4_0G5886, V3.Lp_chr1_0G4680, V3.Lp_scaffold_7580G4, V3.Lp_chr2_0G3198, V3.Lp_chr4_0G3078, V3.Lp_chr2_0G17474, V3.Lp_chr3_0G17164, V3.Lp_chr4_0G1798, V3.Lp_chr5_0G13150

Cell wall organisation > cellulose > cellulose synthase complex (CSC) > CSC assembly (2):
V3.Lp_chr1_0G13220, V3.Lp_chr2_0G3352

Cell wall organisation > cellulose > cellulose synthase complex (CSC) > CSC trafficking (4):
V3.Lp_chr2_0G20726 V3.Lp_chr7_0.1G6540 V3.Lp_chr7_0.1G6548 V3.Lp_chr2_0G7042

Cell wall organisation > cellulose > cellulose synthase complex (CSC) > microtubule-dependent CSC insertion (6):
- V3.Lp_chr7_0.1G2236
- V3.Lp_chr4_0G11578
- V3.Lp_chr6_0G14316
- V3.Lp_chr5_0G9820
- V3.Lp_chr4_0G29084
- V3.Lp_chr6_0G816
